Lipoprotein biosynthesis (N-acyl transfer) in Citrifermentans bemidjiense Bem

Class: Protein modification. Proteins placed by automatic annotation (unreviewed entries).

Member: apolipoprotein N-acyltransferase (EC 2.3.1.269). Genes: lnt-2 (Gbem_0821, B5EEU8), lnt-1 (Gbem_1001, B5EGF7)
  N-terminal S-1,2-diacyl-sn-glyceryl-L-cysteinyl-[lipoprotein] + a glycerophospholipid = N-acyl-S-1,2-diacyl-sn-glyceryl-L-cysteinyl-[lipoprotein] + a 2-acyl-sn-glycero-3-phospholipid + H(+) [RHEA:48228]
